Non-phosphorylated Entner-Doudoroff pathway in Tessaracoccus flavescens SST-39T

Genome GCF_001998865.1 (Actinomycetota); 5 of 11 orthologous groups present.

- Gdh, Glucose 1-dehydrogenase (COG1063; EC 1.1.1.47): BW733_RS05470 (WP_202970294.1, 171 aa), BW733_RS05480 (WP_237268311.1, 152 aa), BW733_RS06590 (WP_077349017.1, 536 aa), BW733_RS10315 (WP_077350257.1, 341 aa), BW733_RS14945 (WP_077351719.1, 348 aa)
- GntK, Gluconate kinase (COG3265; EC 2.7.1.12): BW733_RS09980 (WP_077350139.1, 174 aa)
- GntF, Gluconate kinase (COG1070; EC 2.7.1.12): BW733_RS03795 (WP_077348032.1, 494 aa), BW733_RS09955 (WP_077350129.1, 475 aa), BW733_RS10100 (WP_237268153.1, 514 aa), BW733_RS10650 (WP_237268163.1, 470 aa), BW733_RS18630 (WP_077350661.1, 823 aa)
- Gad, Gluconate dehydratase (COG4948; EC 4.2.1.39): BW733_RS03665 (WP_077347989.1, 316 aa)
- GarK, Glycerate 2-kinase (COG1929; EC 2.7.1.165): BW733_RS02425 (WP_161490107.1, 294 aa), BW733_RS09735 (WP_077350055.1, 355 aa)
Not found in this genome: Gld (COG2303), Gnl (COG3386), CutA (COG1529), CutB (COG1319), CutC (COG2080), GckA (COG2379)
